Organism: Lotus japonicus
Source: MapMan bin assignment (MapMan store resource 543)

Genes assigned to this bin (3):
- lotjagi2g1v0139500
- lotjagi4g1v0427600
- lotjagi5g1v0298300

MapMan bin: Multi-process regulation > YDA-MAPK signalling module > MAP3K kinase (YDA)
Identifier: 27.14.1
Parent bin: Multi-process regulation > YDA-MAPK signalling module
